A KEGG organism pathway
Organism: Prevotella denticola (Prokaryotes > Bacteria > Bacteroidota > Prevotella)
Genes are placed on KEGG's reference pathway by orthology. The organism may not use every step.

## Reactions
- L-Glutamate <=> Ammonia + 2-Oxoglutarate. L-Glutamate + NADP+ + H2O <=> 2-Oxoglutarate + Ammonia + NADPH + H+ (R00248, EC 1.4.1.13, 1.4.1.4). Catalysed by glutamate dehydrogenase (NADP+): gdhA (HMPREF9137_1402), gdh (HMPREF9137_2199); glutamate synthase (NADPH) small chain: gltA (HMPREF9137_0111).
- L-Glutamine + 2-Oxoglutarate => L-Glutamate. 2 L-Glutamate + NADP+ <=> L-Glutamine + 2-Oxoglutarate + NADPH + H+ (R00114, EC 1.4.1.13). Catalysed by glutamate synthase (NADPH) small chain: gltA.
- L-Glutamate => L-Glutamine. ATP + L-Glutamate + Ammonia <=> ADP + Orthophosphate + L-Glutamine (R00253, EC 6.3.1.2). Catalysed by glutamine synthetase: glnA (HMPREF9137_0797), HMPREF9137_1467.
- L-Glutamine => Ammonia + L-Glutamate. L-Glutamine + H2O <=> L-Glutamate + Ammonia (R00256, EC 6.3.5.5). Catalysed by carbamoyl-phosphate synthase large subunit: carB (HMPREF9137_1362); carbamoyl-phosphate synthase small subunit: carA (HMPREF9137_1361).
- L-Glutamine => Carbamoyl phosphate. 2 ATP + L-Glutamine + HCO3- + H2O <=> 2 ADP + Orthophosphate + L-Glutamate + Carbamoyl phosphate (R00575, EC 6.3.5.5). Catalysed by carbamoyl-phosphate synthase large subunit: carB; carbamoyl-phosphate synthase small subunit: carA.
- L-Glutamine => D-Glucosamine 6-phosphate. L-Glutamine + D-Fructose 6-phosphate <=> L-Glutamate + D-Glucosamine 6-phosphate (R00768, EC 2.6.1.16). Catalysed by glutamine---fructose-6-phosphate transaminase (isomerizing): glmS (HMPREF9137_1359).
- L-Glutamine => 5-Phosphoribosylamine. 5-Phosphoribosylamine + Diphosphate + L-Glutamate <=> L-Glutamine + 5-Phospho-alpha-D-ribose 1-diphosphate + H2O (R01072, EC 2.4.2.14). Catalysed by amidophosphoribosyltransferase: HMPREF9137_1360.
- L-Aspartate <=> Oxaloacetate. L-Aspartate + 2-Oxoglutarate <=> Oxaloacetate + L-Glutamate (R00355, EC 2.6.1.1). Catalysed by aspartate aminotransferase: HMPREF9137_2312, HMPREF9137_1979.
- L-Aspartate => Oxaloacetate. L-Aspartate + H2O + Oxygen <=> Oxaloacetate + Ammonia + Hydrogen peroxide (R00357, EC 1.4.3.16). Catalysed by L-aspartate oxidase: nadB (HMPREF9137_0204).
- L-Aspartate => L-Asparagine. ATP + L-Aspartate + Ammonia <=> AMP + Diphosphate + L-Asparagine (R00483, EC 6.3.1.1). Catalysed by aspartate--ammonia ligase: asnA (HMPREF9137_1566).
- L-Asparagine => L-Aspartate. L-Asparagine + H2O <=> L-Aspartate + Ammonia (R00485, EC 3.5.1.1). Catalysed by L-asparaginase: HMPREF9137_2433.
- L-Aspartate => Fumarate. L-Aspartate <=> Fumarate + Ammonia (R00490, EC 4.3.1.1). Catalysed by aspartate ammonia-lyase: HMPREF9137_0739.
- L-Aspartate => N6-(1,2-Dicarboxyethyl)-AMP. GTP + IMP + L-Aspartate <=> GDP + Orthophosphate + N6-(1,2-Dicarboxyethyl)-AMP (R01135, EC 6.3.4.4). Catalysed by adenylosuccinate synthase: purA (HMPREF9137_1169).
- N6-(1,2-Dicarboxyethyl)-AMP => Fumarate. N6-(1,2-Dicarboxyethyl)-AMP <=> Fumarate + AMP (R01083, EC 4.3.2.2). Catalysed by adenylosuccinate lyase: purB (HMPREF9137_0243).
- L-Aspartate => N-Carbamoyl-L-aspartate. Carbamoyl phosphate + L-Aspartate <=> Orthophosphate + N-Carbamoyl-L-aspartate (R01397, EC 2.1.3.2). Catalysed by aspartate carbamoyltransferase catalytic subunit: pyrB (HMPREF9137_2308); aspartate carbamoyltransferase regulatory subunit: pyrI (HMPREF9137_2306).

This pathway is Alanine, aspartate and glutamate metabolism - Prevotella denticola.
KEGG pathway pdn00250
Class: Metabolism > Amino acid metabolism
